Organism: Oryza alta
Source: MapMan bin assignment (PLAZA 5.0)

Assembly factor (2):
GWHGAZTO036581 GWHGAZTO085484

MinD-interacting factor (2):
GWHGAZTO031119, GWHGAZTO080797

Assembly factor (2):
GWHGAZTO015148 GWHGAZTO066990

Assembly factor (2):
GWHGAZTO052688, GWHGAZTO099072

Assembly regulator (2):
GWHGAZTO016340, GWHGAZTO068071

Assembly regulator (2):
GWHGAZTO032107, GWHGAZTO046074

MapMan bin: Cell cycle organisation > organelle division > plastid division > FtsZ ring placement
Identifier: 13.6.1.2
Parent bin: Cell cycle organisation > organelle division > plastid division
Child terms with annotated genes: Cell cycle organisation > organelle division > plastid division > FtsZ ring placement > assembly factor (MinD) (2); Cell cycle organisation > organelle division > plastid division > FtsZ ring placement > MinD-interacting factor (MCD1) (2); Cell cycle organisation > organelle division > plastid division > FtsZ ring placement > assembly factor (MinE) (2); Cell cycle organisation > organelle division > plastid division > FtsZ ring placement > assembly factor (ARC3) (2); Cell cycle organisation > organelle division > plastid division > FtsZ ring placement > assembly regulator (ARC6) (2); Cell cycle organisation > organelle division > plastid division > FtsZ ring placement > assembly regulator (PARC6) (2)
